Dimethylallyl diphosphate biosynthesis in Sporothrix brasiliensis 5110

Class: Isoprenoid biosynthesis. Proteins placed by automatic annotation (unreviewed entries).

Sub-pathway: dimethylallyl diphosphate from isopentenyl diphosphate
Step 1 of 1: isopentenyl-diphosphate Delta-isomerase (EC 5.3.3.2). Genes: SPBR_00894 (A0A0C2IYX4)
  isopentenyl diphosphate = dimethylallyl diphosphate [RHEA:23284]
